C4 photosynthetic carbon assimilation cycle, PEPCK type

Organism: Zea mays NC358
Source: MaizeGDB_E2P2_NC358 E2P2 pathway table (computationally predicted pathway/genome database)

Reaction steps:
1. pyruvate + L-glutamate <=> L-alanine + 2-oxoglutarate (EC 2.6.1.2; ALANINE-AMINOTRANSFERASE-RXN)
   enzyme: alanine transaminase, encoded by Zm00037ab028140, Zm00037ab048390, Zm00037ab109310, Zm00037ab118220, Zm00037ab225920, Zm00037ab225930, Zm00037ab302840, Zm00037ab318110, Zm00037ab331740
   follows step 3
2. L-alanine => L-alanine [out] (TRANS-RXN-399)
   no enzyme is linked to this step in the database
3. 2-oxoglutarate + L-alanine <=> L-glutamate + pyruvate (EC 2.6.1.2; RXN-13698)
   enzyme: alanine transaminase, encoded by Zm00037ab028140, Zm00037ab048390, Zm00037ab109310, Zm00037ab118220, Zm00037ab225920, Zm00037ab225930, Zm00037ab302840, Zm00037ab318110, Zm00037ab331740
   follows step 1
4. pyruvate + phosphate + ATP <=> H+ + phosphoenolpyruvate + AMP + diphosphate (EC 2.7.9.1; PYRUVATEORTHOPHOSPHATE-DIKINASE-RXN)
   enzyme: pyruvate, phosphate dikinase, encoded by Zm00037ab292140, Zm00037ab292150, Zm00037ab353990, Zm00037ab402990
5. phosphoenolpyruvate => phosphoenolpyruvate [out] (TRANS-RXN-400)
   no enzyme is linked to this step in the database
6. phosphoenolpyruvate + hydrogen carbonate => phosphate + oxaloacetate (EC 4.1.1.31; PEPCARBOX-RXN)
   enzyme: phosphoenolpyruvate carboxylase, encoded by Zm00037ab036440, Zm00037ab046060, Zm00037ab106830, Zm00037ab126760, Zm00037ab162360, Zm00037ab206700, Zm00037ab241560, Zm00037ab313970, Zm00037ab323110, Zm00037ab374530, Zm00037ab387390
   follows step 4
7. oxaloacetate + L-glutamate <=> L-aspartate + 2-oxoglutarate (EC 2.6.1.1; ASPAMINOTRANS-RXN)
   enzyme: aspartate transaminase, encoded by Zm00037ab044010, Zm00037ab147020, Zm00037ab153290, Zm00037ab241890, Zm00037ab261080, Zm00037ab347800, Zm00037ab352760
   follows step 9
8. L-aspartate => L-aspartate [out] (TRANS-RXN-373)
   no enzyme is linked to this step in the database
9. L-aspartate + 2-oxoglutarate <=> L-glutamate + oxaloacetate (EC 2.6.1.1; RXN-13697)
   enzyme: aspartate transaminase, encoded by Zm00037ab044010, Zm00037ab147020, Zm00037ab153290, Zm00037ab241890, Zm00037ab261080, Zm00037ab347800, Zm00037ab352760
   follows step 7
10. H+ + NADPH + oxaloacetate <=> (S)-malate + NADP+ (EC 1.1.1.82; MALATE-DEHYDROGENASE-NADP+-RXN)
   enzyme: malate dehydrogenase (NADP(+)), encoded by Zm00037ab038970
   follows step 6
11. (S)-malate => (S)-malate [out] (TRANS-RXN-374)
   no enzyme is linked to this step in the database
12. (S)-malate + NADP+ => pyruvate + CO2 + NADPH (EC 1.1.1.40; MALIC-NADP-RXN)
   enzyme: malate dehydrogenase (oxaloacetate-decarboxylating) (NADP(+)), encoded by Zm00037ab000570, Zm00037ab010790, Zm00037ab038970, Zm00037ab121350, Zm00037ab150050, Zm00037ab154860, Zm00037ab155520, Zm00037ab201400, Zm00037ab287920, Zm00037ab290210, Zm00037ab290220, Zm00037ab354260, Zm00037ab375080, Zm00037ab378690
   follows step 10
13. oxaloacetate + ATP <=> CO2 + phosphoenolpyruvate + ADP (EC 4.1.1.49; PEPCARBOXYKIN-RXN)
   enzyme: phosphoenolpyruvate carboxykinase (ATP), encoded by Zm00037ab011240, Zm00037ab178990, Zm00037ab203540, Zm00037ab261540, Zm00037ab302770, Zm00037ab345630, Zm00037ab402020, Zm00037ab434370
   follows step 9, 6
14. CO2 + H2O <=> hydrogen carbonate + H+ (EC 4.2.1.1; RXN0-5224)
   enzyme: carbonic anhydrase, encoded by Zm00037ab037870, Zm00037ab037880, Zm00037ab084300, Zm00037ab092950, Zm00037ab100290, Zm00037ab100980, Zm00037ab159650, Zm00037ab159680, Zm00037ab177500, Zm00037ab199100, Zm00037ab319610, Zm00037ab363290, Zm00037ab392160
   follows step 12

Genes (66): Zm00037ab028140, Zm00037ab048390, Zm00037ab109310, Zm00037ab118220, Zm00037ab225920, Zm00037ab225930, Zm00037ab302840, Zm00037ab318110, Zm00037ab331740, Zm00037ab292140, Zm00037ab292150, Zm00037ab353990, Zm00037ab402990, Zm00037ab036440, Zm00037ab046060, Zm00037ab106830, Zm00037ab126760, Zm00037ab162360, Zm00037ab206700, Zm00037ab241560, Zm00037ab313970, Zm00037ab323110, Zm00037ab374530, Zm00037ab387390, Zm00037ab044010, Zm00037ab147020, Zm00037ab153290, Zm00037ab241890, Zm00037ab261080, Zm00037ab347800, Zm00037ab352760, Zm00037ab038970, Zm00037ab000570, Zm00037ab010790, Zm00037ab121350, Zm00037ab150050, Zm00037ab154860, Zm00037ab155520, Zm00037ab201400, Zm00037ab287920, Zm00037ab290210, Zm00037ab290220, Zm00037ab354260, Zm00037ab375080, Zm00037ab378690, Zm00037ab011240, Zm00037ab178990, Zm00037ab203540, Zm00037ab261540, Zm00037ab302770, Zm00037ab345630, Zm00037ab402020, Zm00037ab434370, Zm00037ab037870, Zm00037ab037880, Zm00037ab084300, Zm00037ab092950, Zm00037ab100290, Zm00037ab100980, Zm00037ab159650, Zm00037ab159680, Zm00037ab177500, Zm00037ab199100, Zm00037ab319610, Zm00037ab363290, Zm00037ab392160

Identifier: PWY-7117
Synonyms: C4 photosynthesis, PEPCK type
Pathway class: Photosynthesis
Expected taxonomic range: Magnoliopsida; Poaceae
Expected taxonomic range: Poaceae
References: PMID 17337522, 8215437, 20188622

Summary (from the reference record of this pathway):
RUBISCO (ribulose bisphosphate carboxylase/oxygenase) has both carboxylase (photosynthetic CO2 fixation) and oxygenase (photorespiration) activities. The carboxylase activity requires high CO2/O2 ratio to fix CO2, whereas the oxygenase activity acts at a decreased CO2/O2 ratio. At the time when RUBISCO first evolved, atmospheric CO2 concentration was very high and favored its carboxylase activity. However, later in evolution, atmospheric O2 began to rise and RUBISCO's oxygenase activity increased while carboxylase activity decreased. At current CO2 levels, photorespiration can reduce photosynthesis by more than 40%. C4 plants have evolved to respond to lowered CO2 level. The C4 photosynthetic carbon assimilation cycle depends on a specific Kranz anatomy to transport CO2 from the mesophyll cells to bundle sheath cells via C4 acids. Once inside the bundle sheath cells, CO2 is released from the C4 acids and thus generates a much higher concentration of CO2 to achieve a suppression of photorespiration and maximization of photosynthesis. There are at least three variations of the C4 photosynthetic carbon assimilation cycle in plants, namely the NADP-ME, NAD-ME, or PEPCK type. The major difference between the NADP- and NAD-ME types is the cosubstrate (NADP v.s. NAD) used by the malic enzyme that releases CO2 from malate. The PEPCK type employs a phosphoenolpyruvate carboxykinase to release CO2 from the C4 acid oxaloacetate (OAA). Depicted here is the PEPCK (phosphoenolpyruvate carboxykinase) variant. Note that the pathway spans two cell types, mesophyll and bundle sheath. The initial CO2 fixation occurs in the mesophyll cells in the form of OAA which is subsequently converted to aspartate. Aspartate enters the bundle sheath cells and is converted to back to OAA. Inside the bundle sheathe cells CO2 is released from OAA by PEPCK. Pyruvate reenters the mesophyll cells and replenishes phosphoenolpyruvate. While not all OAAs initially formed in the mesophyll cells following carbon fixation are converted to aspartate. Some are converted to malate. Malate enters the bundle sheath cells and releases CO2 by a malic enzyme, similar to the NAD-ME C4 pathway. The major reason for a NAD-ME portion of C4 pathway in the PEPCK type is to provide NADH in the bundle sheath cells [PMID 20188622]. NADH can be used for the production of ATP that is required to drive the PEPCK reaction.
